L-leucine biosynthesis in Geobacillus genomosp. 3

Class: Amino-acid biosynthesis. Proteins placed by automatic annotation (unreviewed entries).

Sub-pathway: L-leucine from 3-methyl-2-oxobutanoate
Step 1 of 4: 2-isopropylmalate synthase (EC 2.3.3.13). Genes: leuA (M493_13770, S5ZF69)
  3-methyl-2-oxobutanoate + acetyl-CoA + H2O = (2S)-2-isopropylmalate + CoA + H(+) [RHEA:21524]
Step 2 of 4: 3-isopropylmalate dehydratase (EC 4.2.1.33). Genes: leuD (M493_13755, S5Z819), leuC (M493_13760, S5ZRD5)
  (2R,3S)-3-isopropylmalate = (2S)-2-isopropylmalate [RHEA:32287]
Step 3 of 4: 3-isopropylmalate dehydrogenase (EC 1.1.1.85). Genes: leuB (M493_13765, S5Z1T5)
  (2R,3S)-3-isopropylmalate + NAD(+) = 4-methyl-2-oxopentanoate + CO2 + NADH [RHEA:32271]
Step 4 of 4: branched-chain-amino-acid transaminase (EC 2.6.1.42). Genes: ilvE (M493_13795, S5ZF73)
  L-valine + 2-oxoglutarate = 3-methyl-2-oxobutanoate + L-glutamate [RHEA:24813]
  L-isoleucine + 2-oxoglutarate = (S)-3-methyl-2-oxopentanoate + L-glutamate [RHEA:24801]
  L-leucine + 2-oxoglutarate = 4-methyl-2-oxopentanoate + L-glutamate [RHEA:18321]
